Organism: Medicago truncatula
Source: MapMan bin assignment (PLAZA 5.0)

S-enantiomer (4):
Medtr5g092680, Medtr8g076060, Medtr3g051460, Medtr3g075380

R-enantiomer (5):
Medtr2g020900, Medtr2g020930, Medtr2g020950, Medtr4g092800, Medtr8g461030

MapMan bin: Redox homeostasis > thiol-based redox regulation > methionine sulfoxide reductase activities
Identifier: 10.4.4
Parent bin: Redox homeostasis > thiol-based redox regulation
Child terms with annotated genes: Redox homeostasis > thiol-based redox regulation > methionine sulfoxide reductase activities > methionine S-enantiomer sulfoxide reductase (MsrA) (4); Redox homeostasis > thiol-based redox regulation > methionine sulfoxide reductase activities > methionine R-enantiomer sulfoxide reductase (MsrB) (5)
